A KEGG organism pathway
Organism: Enterobacter cloacae ECNIH5 (Prokaryotes > Bacteria > Enterobacteria > Enterobacter)
Derived from the reference map by orthology, which does not show that the pathway is active here.

Reaction sequence 1:
(1) L-Aspartate => 4-Phospho-L-aspartate. ATP + L-Aspartate <=> ADP + 4-Phospho-L-aspartate (R00480, EC 2.7.2.4). Catalysed by aspartate kinase: ECNIH5_01600; bifunctional aspartokinase / homoserine dehydrogenase 1: thrA (ECNIH5_03330); bifunctional aspartokinase / homoserine dehydrogenase 2: metL (ECNIH5_21430).
(2) 4-Phospho-L-aspartate => L-Aspartate 4-semialdehyde. L-Aspartate 4-semialdehyde + Orthophosphate + NADP+ <=> 4-Phospho-L-aspartate + NADPH + H+ (R02291, EC 1.2.1.11). Catalysed by aspartate-semialdehyde dehydrogenase: ECNIH5_20470.
(3) L-Aspartate 4-semialdehyde <=> L-Homoserine. L-Homoserine + NAD+ <=> L-Aspartate 4-semialdehyde + NADH + H+ (R01773, EC 1.1.1.3). Catalysed by bifunctional aspartokinase / homoserine dehydrogenase 1: thrA; bifunctional aspartokinase / homoserine dehydrogenase 2: metL. Alternatively: L-Homoserine + NADP+ <=> L-Aspartate 4-semialdehyde + NADPH + H+ (R01775, EC 1.1.1.3). Catalysed by bifunctional aspartokinase / homoserine dehydrogenase 1: thrA; bifunctional aspartokinase / homoserine dehydrogenase 2: metL.
(4) L-Homoserine => O-Phospho-L-homoserine. ATP + L-Homoserine <=> ADP + O-Phospho-L-homoserine (R01771, EC 2.7.1.39). Catalysed by homoserine kinase: ECNIH5_03335.
(5) O-Phospho-L-homoserine => L-Threonine. O-Phospho-L-homoserine + H2O <=> L-Threonine + Orthophosphate (R01466, EC 4.2.3.1). Catalysed by threonine synthase: ECNIH5_03340.

Reaction sequence 2:
(1) 3-Phospho-D-glycerate <=> 3-Phosphonooxypyruvate. 3-Phospho-D-glycerate + NAD+ <=> 3-Phosphonooxypyruvate + NADH + H+ (R01513, EC 1.1.1.95). Catalysed by D-3-phosphoglycerate dehydrogenase / 2-oxoglutarate reductase: ECNIH5_17780, ECNIH5_20810.
(2) 3-Phosphonooxypyruvate <=> O-Phospho-L-serine. O-Phospho-L-serine + 2-Oxoglutarate <=> 3-Phosphonooxypyruvate + L-Glutamate (R04173, EC 2.6.1.52). Catalysed by phosphoserine aminotransferase: ECNIH5_07465.
(3) O-Phospho-L-serine => L-Serine. O-Phospho-L-serine + H2O <=> L-Serine + Orthophosphate (R00582, EC 3.1.3.3). Catalysed by phosphoserine phosphatase: serB (ECNIH5_03260).

Reaction sequence 3:
(1) Choline => Betaine aldehyde. Choline + Acceptor <=> Betaine aldehyde + Reduced acceptor (R01025, EC 1.1.99.1). Catalysed by choline dehydrogenase: ECNIH5_05700.
(2) Betaine aldehyde => Betaine. Betaine aldehyde + NAD+ + H2O <=> Betaine + NADH + 2 H+ (R02565, EC 1.2.1.8). Catalysed by betaine-aldehyde dehydrogenase: ECNIH5_05705. Alternatively: Betaine aldehyde + NADP+ + H2O <=> Betaine + NADPH + 2 H+ (R02566, EC 1.2.1.8). Catalysed by betaine-aldehyde dehydrogenase: ECNIH5_05705.

Reaction sequence 4:
(1) Glycine + Lipoylprotein <=> [Protein]-S8-aminomethyldihydrolipoyllysine + CO2 (R03425, EC 1.4.4.2). Catalysed by glycine cleavage system P protein (glycine dehydrogenase): ECNIH5_17735.
(2) [Protein]-S8-aminomethyldihydrolipoyllysine + Tetrahydrofolate <=> Dihydrolipoylprotein + 5,10-Methylenetetrahydrofolate + Ammonia (R04125, EC 2.1.2.10). Catalysed by glycine cleavage system T protein (aminomethyltransferase): gcvT (ECNIH5_17745).
(3) Dihydrolipoylprotein => Lipoylprotein. Dihydrolipoylprotein + NAD+ <=> Lipoylprotein + NADH + H+ (R03815, EC 1.8.1.4). Catalysed by dihydrolipoyl dehydrogenase: ECNIH5_03805.
(4) From the substrate of step 2: Glycine + Tetrahydrofolate => Ammonia + 5,10-Methylenetetrahydrofolate. Glycine + Tetrahydrofolate + NAD+ <=> 5,10-Methylenetetrahydrofolate + Ammonia + CO2 + NADH + H+ (R01221, EC 1.4.1.27). Catalysed by glycine cleavage system P protein (glycine dehydrogenase): ECNIH5_17735; dihydrolipoyl dehydrogenase: ECNIH5_03805; glycine cleavage system T protein (aminomethyltransferase): gcvT; glycine cleavage system H protein: ECNIH5_17740.

Reaction sequence 5:
(1) L-Serine + L-Homocysteine => L-Cystathionine. L-Serine + L-Homocysteine <=> L-Cystathionine + H2O (R01290, EC 4.2.1.22). Catalysed by cystathionine beta-synthase: ECNIH5_09110.
(2) L-Cystathionine <=> L-Cysteine. L-Cystathionine + H2O <=> L-Cysteine + Ammonia + 2-Oxobutanoate (R01001, EC 4.4.1.1). Catalysed by cystathionine gamma-lyase: ECNIH5_09105.

Further reactions:
- L-Aspartate 4-semialdehyde => L-2,4-Diaminobutanoate. L-Glutamate + L-Aspartate 4-semialdehyde <=> 2-Oxoglutarate + L-2,4-Diaminobutanoate (R06977, EC 2.6.1.76). Catalysed by diaminobutyrate-2-oxoglutarate transaminase: ECNIH5_14350.
- Glycine <=> L-Serine. 5,10-Methylenetetrahydrofolate + Glycine + H2O <=> Tetrahydrofolate + L-Serine (R00945, EC 2.1.2.1). Catalysed by glycine hydroxymethyltransferase: ECNIH5_15905.
- L-Serine => Pyruvate. L-Serine <=> Pyruvate + Ammonia (R00220, EC 4.3.1.17, 4.3.1.19). Catalysed by L-serine dehydratase: ECNIH5_12705, ECNIH5_17120; threonine dehydratase: ECNIH5_19040, ECNIH5_21270.
- L-2,4-Diaminobutanoate => 1,3-Diaminopropane. L-2,4-Diaminobutanoate <=> 1,3-Diaminopropane + CO2 (R07650, EC 4.1.1.86). Catalysed by L-2,4-diaminobutyrate decarboxylase: ECNIH5_14355.
- L-Threonine <=> Glycine. L-Threonine <=> Glycine + Acetaldehyde (R00751, EC 4.1.2.48). Catalysed by threonine aldolase: ECNIH5_07295.
- Glycine <=> L-2-Amino-3-oxobutanoic acid. Acetyl-CoA + Glycine <=> CoA + L-2-Amino-3-oxobutanoic acid (R00371, EC 2.3.1.29). Catalysed by glycine C-acetyltransferase: ECNIH5_00890.
- Aminoacetone => Methylglyoxal. Aminoacetone + H2O + Oxygen <=> Methylglyoxal + Ammonia + Hydrogen peroxide (R02529, EC 1.4.3.21). Catalysed by primary-amine oxidase: tynA (ECNIH5_11735).
- Glycine <=> L-Allothreonine. L-Allothreonine <=> Glycine + Acetaldehyde (R06171, EC 4.1.2.48). Catalysed by threonine aldolase: ECNIH5_07295.
- L-Allothreonine => L-2-Amino-3-oxobutanoic acid. L-Allothreonine + NADP+ <=> L-2-Amino-3-oxobutanoic acid + NADPH + H+ (R10851, EC 1.1.1.381). Catalysed by 3-hydroxy acid dehydrogenase / malonic semialdehyde reductase: ECNIH5_09900.
- L-Threonine => 2-Oxobutanoate. L-Threonine <=> 2-Oxobutanoate + Ammonia (R00996, EC 4.3.1.19). Catalysed by threonine dehydratase: ECNIH5_19040, ECNIH5_21270.
- L-Threonine => L-2-Amino-3-oxobutanoic acid. L-Threonine + NAD+ <=> L-2-Amino-3-oxobutanoic acid + NADH + H+ (R01465, EC 1.1.1.103). Catalysed by threonine 3-dehydrogenase: tdh (ECNIH5_00895).
- L-Serine <=> D-Serine (R00589, EC 5.1.1.10). Catalysed by amino-acid racemase: ECNIH5_17320.
- D-Serine <=> Pyruvate. D-Serine <=> Pyruvate + Ammonia (R00221, EC 4.3.1.18). Catalysed by D-serine dehydratase: ECNIH5_00335.
- L-Serine => L-Cysteine. L-Serine + Hydrogen sulfide <=> L-Cysteine + H2O (R00891, EC 4.2.1.22). Catalysed by cystathionine beta-synthase: ECNIH5_09110.
- L-Serine => Phosphatidylserine. CDP-diacylglycerol + L-Serine <=> CMP + Phosphatidylserine (R01800, EC 2.7.8.8). Catalysed by CDP-diacylglycerol---serine O-phosphatidyltransferase: pssA (ECNIH5_16135).
- L-Serine => L-Tryptophan. L-Serine + Indoleglycerol phosphate <=> L-Tryptophan + D-Glyceraldehyde 3-phosphate + H2O (R02722, EC 4.2.1.20). Catalysed by tryptophan synthase alpha chain: ECNIH5_10035; tryptophan synthase beta chain: ECNIH5_10040.
- D-Glycerate <=> Hydroxypyruvate. D-Glycerate + NAD+ <=> Hydroxypyruvate + NADH + H+ (R01388, EC 1.1.1.81). Catalysed by glyoxylate/hydroxypyruvate/2-ketogluconate reductase: ECNIH5_01270; glyoxylate/hydroxypyruvate reductase: ghrA (ECNIH5_07940).
- D-Glycerate <=> Hydroxypyruvate. D-Glycerate + NADP+ <=> Hydroxypyruvate + NADPH + H+ (R01392, EC 1.1.1.79, 1.1.1.81). Catalysed by glyoxylate/hydroxypyruvate/2-ketogluconate reductase: ECNIH5_01270; glyoxylate/hydroxypyruvate reductase: ghrA.
- D-Glycerate => 2-Phospho-D-glycerate. D-Glycerate + ATP <=> 2-Phospho-D-glycerate + ADP (R08572, EC 2.7.1.165). Catalysed by glycerate 2-kinase: ECNIH5_17060, ECNIH5_19050.
- 2-Phospho-D-glycerate <=> 3-Phospho-D-glycerate (R01518, EC 5.4.2.11, 5.4.2.12). Catalysed by 2,3-bisphosphoglycerate-dependent phosphoglycerate mutase: gpmA (ECNIH5_06520); 2,3-bisphosphoglycerate-independent phosphoglycerate mutase: ECNIH5_00925; 2,3-bisphosphoglycerate-dependent phosphoglycerate mutase: ECNIH5_03305.

Compounds on the reference map, across all species:
CO2; Ammonia; Pyruvate; Glycine; Glyoxylate; L-Aspartate; L-Serine; L-Tryptophan; L-Cysteine; Tetrahydrofolate; 2-Oxobutanoate; Choline; 5,10-Methylenetetrahydrofolate; Hydroxypyruvate; L-Threonine; 3-Phospho-D-glycerate; Sarcosine; D-Glycerate; L-Homoserine; Creatine; 5-Aminolevulinate; L-Aspartate 4-semialdehyde; Methylglyoxal; Betaine aldehyde; Guanidinoacetate; 2-Phospho-D-glycerate; Betaine; D-Serine; 1,3-Diaminopropane; O-Phospho-L-serine; N,N-Dimethylglycine; O-Phospho-L-homoserine; [Protein]-S8-aminomethyldihydrolipoyllysine; Aminoacetone; Lipoylprotein; L-Cystathionine; Phosphatidylserine; Dihydrolipoylprotein; 4-Phospho-L-aspartate; (R)-1-Aminopropan-2-ol; 3-Phosphonooxypyruvate; L-2,4-Diaminobutanoate; L-2-Amino-3-oxobutanoic acid; L-Allothreonine; Ectoine; N(gamma)-Acetyldiaminobutyrate; 5-Hydroxyectoine; N(alpha)-Acetyl-L-2,4-diaminobutyrate

This pathway is Glycine, serine and threonine metabolism - Enterobacter cloacae ECNIH5.
KEGG pathway ecli00260
Class: Metabolism > Amino acid metabolism

Serine is derived from 3-phospho-D-glycerate, an intermediate of glycolysis, and glycine is derived from serine. Threonine is an essential amino acid, which animals cannot synthesize. In bacteria and plants, threonine is derived from aspartate.

Modules complete in this genome:
- Serine biosynthesis, glycerate-3P => serine (M00020)
- Cysteine biosynthesis, homocysteine + serine => cysteine (M00338)
- Threonine biosynthesis, aspartate => homoserine => threonine (M00018)
- Betaine biosynthesis, choline => betaine (M00555)
- Glycine cleavage system (M00621)

Related pathways:
- Glycolysis / Gluconeogenesis; Citrate cycle (TCA cycle); Purine metabolism; Alanine, aspartate and glutamate metabolism; Cysteine and methionine metabolism; Valine, leucine and isoleucine biosynthesis; Lysine biosynthesis; Arginine and proline metabolism; Cyanoamino acid metabolism; D-Amino acid metabolism; Glycerophospholipid metabolism; Pyruvate metabolism; Glyoxylate and dicarboxylate metabolism; Propanoate metabolism; Methane metabolism; Porphyrin metabolism; Sulfur metabolism
